7,8-dihydroneopterin triphosphate biosynthesis in Hymenobacter polaris

Class: Cofactor biosynthesis. Proteins placed by automatic annotation (unreviewed entries).

Sub-pathway: 7,8-dihydroneopterin triphosphate from GTP
Step 1 of 1: GTP cyclohydrolase I (EC 3.5.4.16). Genes: folE (HHL22_05850, A0A7Y0FLQ7)
  GTP + H2O = 7,8-dihydroneopterin 3'-triphosphate + formate + H(+) [RHEA:17473]
